Organism: Allium sativum
Source: MapMan bin assignment (PLAZA 5.0)

Genes assigned to this bin (11):
Asa1G02579 Asa3G01335 Asa5G02546 Asa5G02547 Asa6G05774 Asa7G01156 Asa7G02497 Asa7G02725 Asa8G02986 Asa8G03638 Asa8G03706

MapMan bin: Protein homeostasis > proteolysis > metallopeptidase activities > aminopeptidase activities > M1-class neutral/aromatic-hydroxyl amino acid aminopeptidase
Identifier: 19.4.5.6.5
Parent bin: Protein homeostasis > proteolysis > metallopeptidase activities > aminopeptidase activities
